Organism: Orrella dioscoreae. Proteins placed by automatic annotation (unreviewed entries).

Member: 6-carboxytetrahydropterin synthase (EC 4.1.2.50). Genes: ODI_R0977 (A0A1C3JWW0)
  7,8-dihydroneopterin 3'-triphosphate + H2O = 6-carboxy-5,6,7,8-tetrahydropterin + triphosphate + acetaldehyde + 2 H(+) [RHEA:27966]
Member: 7-carboxy-7-deazaguanine synthase (EC 4.3.99.3). Genes: queE (ODI_R0978, A0A1C3JWR5)
  6-carboxy-5,6,7,8-tetrahydropterin + H(+) = 7-carboxy-7-carbaguanine + NH4(+) [RHEA:27974]
Member: 7-cyano-7-deazaguanine synthase (EC 6.3.4.20). Genes: queC (ODI_R0642, A0A1C3K491)
  7-carboxy-7-carbaguanine + NH4(+) + 2 ATP = 7-cyano-7-carbaguanine + 2 AMP + 2 diphosphate + 2 H(+) [RHEA:27982]

Pathway: 7-cyano-7-deazaguanine biosynthesis (purine metabolism) in Orrella dioscoreae.
